Pathway: Phosphatidylinositol signaling system - Crocodylus porosus (Australian saltwater crocodile)
KEGG pathway cpoo04070
Organism: Crocodylus porosus (Australian saltwater crocodile) (Eukaryotes > Animals > Reptiles > Crocodylia)
Projected from a reference pathway through KEGG orthologs, so not all of it need apply to this organism.
Class: Environmental Information Processing > Signal transduction

Reactions
1D-myo-Inositol 3-phosphate => myo-Inositol. 1D-myo-Inositol 3-phosphate + H2O <=> myo-Inositol + Orthophosphate (R01187, EC 3.1.3.25). Catalysed by myo-inositol-1(or 4)-monophosphatase: IMPA1 (109319900), IMPA2 (109313814).
1-Phosphatidyl-D-myo-inositol => 1,2-Diacyl-sn-glycerol + Inositol 1-phosphate. 1-Phosphatidyl-D-myo-inositol + H2O <=> Inositol 1-phosphate + 1,2-Diacyl-sn-glycerol (R03332, EC 3.1.4.11). Catalysed by phosphatidylinositol phospholipase C, gamma-1: 109322589, PLCG1 (109313182); phosphatidylinositol phospholipase C, delta: PLCD3 (109322437), PLCD1 (109306572); phosphatidylinositol phospholipase C, beta: PLCB2 (109321494), PLCB1 (109319490), PLCB4 (109319491); phosphatidylinositol phospholipase C, gamma-2: PLCG2 (109310651); phosphatidylinositol phospholipase C, epsilon: PLCE1 (109324175); phosphatidylinositol phospholipase C, zeta: PLCZ1 (109316417).
Inositol 1-phosphate => myo-Inositol. Inositol 1-phosphate + H2O <=> myo-Inositol + Orthophosphate (R01185, EC 3.1.3.25). Catalysed by myo-inositol-1(or 4)-monophosphatase: IMPA1, IMPA2.
1,2-Diacyl-sn-glycerol => Phosphatidate. ATP + 1,2-Diacyl-sn-glycerol <=> ADP + Phosphatidate (R02240, EC 2.7.1.107). Catalysed by diacylglycerol kinase (ATP): DGKZ (109320957), DGKE (109315000), 109308679, DGKD (109315279), DGKB (109309339), DGKI (109316516), DGKQ (109323569), DGKH (109306477).
Phosphatidate => CDP-diacylglycerol. CTP + Phosphatidate <=> Diphosphate + CDP-diacylglycerol (R01799, EC 2.7.7.41). Catalysed by phosphatidate cytidylyltransferase: CDS1 (109321872), CDS2 (109317336).
1-Phosphatidyl-D-myo-inositol => 1-Phosphatidyl-1D-myo-inositol 4-phosphate. ATP + 1-Phosphatidyl-D-myo-inositol <=> ADP + 1-Phosphatidyl-1D-myo-inositol 4-phosphate (R03361, EC 2.7.1.67). Catalysed by phosphatidylinositol 4-kinase A: PI4KA (109312796); phosphatidylinositol 4-kinase type 2: PI4K2B (109321821), PI4K2A (109323836); phosphatidylinositol 4-kinase B: PI4KB (109324841).
1-Phosphatidyl-1D-myo-inositol 4-phosphate => 1-Phosphatidyl-D-myo-inositol 4,5-bisphosphate. ATP + 1-Phosphatidyl-1D-myo-inositol 4-phosphate <=> ADP + 1-Phosphatidyl-D-myo-inositol 4,5-bisphosphate (R03469, EC 2.7.1.68). Catalysed by 1-phosphatidylinositol-4-phosphate 5-kinase: PIP5K1B (109323530), PIP5K1A (109324836), PIP5K1C (109320485).
1-Phosphatidyl-D-myo-inositol 4,5-bisphosphate => D-myo-Inositol 1,4,5-trisphosphate + 1,2-Diacyl-sn-glycerol. 1-Phosphatidyl-D-myo-inositol 4,5-bisphosphate + H2O <=> D-myo-Inositol 1,4,5-trisphosphate + 1,2-Diacyl-sn-glycerol (R03435, EC 3.1.4.11). Catalysed by phosphatidylinositol phospholipase C, gamma-1: 109322589, PLCG1; phosphatidylinositol phospholipase C, delta: PLCD3, PLCD1; phosphatidylinositol phospholipase C, beta: PLCB2, PLCB1, PLCB4; phosphatidylinositol phospholipase C, gamma-2: PLCG2; phosphatidylinositol phospholipase C, epsilon: PLCE1; phosphatidylinositol phospholipase C, zeta: PLCZ1.
D-myo-Inositol 1,4,5-trisphosphate => 1D-myo-Inositol 1,4-bisphosphate. D-myo-Inositol 1,4,5-trisphosphate + H2O <=> 1D-myo-Inositol 1,4-bisphosphate + Orthophosphate (R03394, EC 3.1.3.56). Catalysed by inositol polyphosphate 5-phosphatase INPP5A: INPP5A (109324062).
myo-Inositol 4-phosphate => myo-Inositol. myo-Inositol 4-phosphate + H2O <=> myo-Inositol + Orthophosphate (R01186, EC 3.1.3.25). Catalysed by myo-inositol-1(or 4)-monophosphatase: IMPA1, IMPA2.
D-myo-Inositol 1,4,5-trisphosphate => 1D-myo-Inositol 1,3,4,5-tetrakisphosphate. ATP + D-myo-Inositol 1,4,5-trisphosphate <=> ADP + 1D-myo-Inositol 1,3,4,5-tetrakisphosphate (R03433, EC 2.7.1.127). Catalysed by 1D-myo-inositol-triphosphate 3-kinase: ITPKA (109320788), ITPKB (109319070).
1D-myo-Inositol 1,3,4,5-tetrakisphosphate => 1D-myo-Inositol 1,3,4-trisphosphate. 1D-myo-Inositol 1,3,4,5-tetrakisphosphate + H2O <=> 1D-myo-Inositol 1,3,4-trisphosphate + Orthophosphate (R03430, EC 3.1.3.56). Catalysed by inositol polyphosphate 5-phosphatase INPP5A: INPP5A.
1D-myo-Inositol 1,3,4-trisphosphate => 1D-myo-Inositol 1,3,4,6-tetrakisphosphate. ATP + 1D-myo-Inositol 1,3,4-trisphosphate <=> ADP + 1D-myo-Inositol 1,3,4,6-tetrakisphosphate (R03429, EC 2.7.1.159). Catalysed by inositol-1,3,4-trisphosphate 5/6-kinase / inositol-tetrakisphosphate 1-kinase: ITPK1 (109321703).
1D-myo-Inositol 1,3,4,6-tetrakisphosphate => 1D-myo-Inositol 1,3,4,5,6-pentakisphosphate. ATP + 1D-myo-Inositol 1,3,4,6-tetrakisphosphate <=> ADP + 1D-myo-Inositol 1,3,4,5,6-pentakisphosphate (R03478, EC 2.7.1.140). Catalysed by inositol-polyphosphate multikinase: IPMK (109312519).
Phytic acid => 1-Diphosinositol pentakisphosphate. ATP + Phytic acid <=> ADP + 1-Diphosinositol pentakisphosphate (R05799, EC 2.7.4.24). Catalysed by inositol-hexakisphosphate/diphosphoinositol-pentakisphosphate 1-kinase: PPIP5K2 (109308147).
1-Diphosinositol pentakisphosphate => 1D-myo-Inositol 1,5-bis(diphosphate) 2,3,4,6-tetrakisphosphate. ATP + 1-Diphosinositol pentakisphosphate <=> ADP + 1D-myo-Inositol 1,5-bis(diphosphate) 2,3,4,6-tetrakisphosphate (R10548, EC 2.7.4.21). Catalysed by inositol-hexakisphosphate 5-kinase: IP6K2 (109311296), IP6K3 (109317806), IP6K1 (109318314).
Phytic acid => 5-PP-InsP5. ATP + Phytic acid <=> ADP + 5-PP-InsP5 (R09087, EC 2.7.4.21). Catalysed by inositol-hexakisphosphate 5-kinase: IP6K2, IP6K3, IP6K1.
5-PP-InsP5 => 1D-myo-Inositol 1,5-bis(diphosphate) 2,3,4,6-tetrakisphosphate. ATP + 5-PP-InsP5 <=> ADP + 1D-myo-Inositol 1,5-bis(diphosphate) 2,3,4,6-tetrakisphosphate (R08964, EC 2.7.4.24). Catalysed by inositol-hexakisphosphate/diphosphoinositol-pentakisphosphate 1-kinase: PPIP5K2.
1D-myo-Inositol 1,3,4-trisphosphate => D-myo-Inositol 1,3-bisphosphate. 1D-myo-Inositol 1,3,4-trisphosphate + H2O <=> D-myo-Inositol 1,3-bisphosphate + Orthophosphate (R10950, EC 3.1.3.66). Catalysed by inositol polyphosphate-4-phosphatase: INPP4B (109309631), INPP4A (109306176).
D-myo-Inositol 1,3-bisphosphate => Inositol 1-phosphate. D-myo-Inositol 1,3-bisphosphate + H2O <=> Inositol 1-phosphate + Orthophosphate (R03330, EC 3.1.3.64). Catalysed by myotubularin: MTM1 (109313619).
1D-myo-Inositol 1,3,4,5-tetrakisphosphate => 1D-myo-Inositol 1,3,4,5,6-pentakisphosphate. ATP + 1D-myo-Inositol 1,3,4,5-tetrakisphosphate <=> ADP + 1D-myo-Inositol 1,3,4,5,6-pentakisphosphate (R10953, EC 2.7.1.151). Catalysed by inositol-polyphosphate multikinase: IPMK.
D-myo-Inositol 1,4,5-trisphosphate => 1D-myo-Inositol 1,4,5,6-tetrakisphosphate. ATP + D-myo-Inositol 1,4,5-trisphosphate <=> ADP + 1D-myo-Inositol 1,4,5,6-tetrakisphosphate (R05800, EC 2.7.1.151). Catalysed by inositol-polyphosphate multikinase: IPMK.
1D-myo-Inositol 1,4,5,6-tetrakisphosphate => 1D-myo-Inositol 1,3,4,5,6-pentakisphosphate. ATP + 1D-myo-Inositol 1,4,5,6-tetrakisphosphate <=> ADP + 1D-myo-Inositol 1,3,4,5,6-pentakisphosphate (R05801, EC 2.7.1.151). Catalysed by inositol-polyphosphate multikinase: IPMK.
1-Phosphatidyl-D-myo-inositol 4,5-bisphosphate => 1-Phosphatidyl-1D-myo-inositol 4-phosphate. 1-Phosphatidyl-D-myo-inositol 4,5-bisphosphate + H2O <=> 1-Phosphatidyl-1D-myo-inositol 4-phosphate + Orthophosphate (R04404, EC 3.1.3.36). Catalysed by inositol polyphosphate 5-phosphatase INPP5B/F: OCRL (109310820), INPP5B (109318585); inositol polyphosphate 5-phosphatase INPP5E: INPP5E (109314015); synaptojanin: SYNJ1 (109305771), SYNJ2 (109320087).
1-Phosphatidyl-1D-myo-inositol 4-phosphate => 1-Phosphatidyl-1D-myo-inositol 3,4-bisphosphate. ATP + 1-Phosphatidyl-1D-myo-inositol 4-phosphate <=> ADP + 1-Phosphatidyl-1D-myo-inositol 3,4-bisphosphate (R05795, EC 2.7.1.154). Catalysed by phosphatidylinositol-4-phosphate 3-kinase: PIK3C2A (109321191), PIK3C2G (109315917), PIK3C2B (109317749); phosphoinositide-3-kinase regulatory subunit alpha/beta/delta: PIK3R1 (109307980), PIK3R2 (109312353), PIK3R3 (109307425).
1-Phosphatidyl-1D-myo-inositol 3,4-bisphosphate => 1-Phosphatidyl-1D-myo-inositol 3-phosphate. D-myo-Inositol 3,4-bisphosphate + H2O <=> 1D-myo-Inositol 3-phosphate + Orthophosphate (R04372, EC 3.1.3.66). Catalysed by inositol polyphosphate-4-phosphatase: INPP4B, INPP4A.
1-Phosphatidyl-1D-myo-inositol 3-phosphate => 1-Phosphatidyl-D-myo-inositol. 1-Phosphatidyl-1D-myo-inositol 3-phosphate + H2O <=> 1-Phosphatidyl-D-myo-inositol + Orthophosphate (R03363, EC 3.1.3.64, 3.1.3.67). Catalysed by myotubularin: MTM1; phosphatidylinositol-3,4,5-trisphosphate 3-phosphatase and dual-specificity protein phosphatase PTEN: PTEN (109312531).
1-Phosphatidyl-D-myo-inositol => 1-Phosphatidyl-1D-myo-inositol 3-phosphate. ATP + 1-Phosphatidyl-D-myo-inositol <=> ADP + 1-Phosphatidyl-1D-myo-inositol 3-phosphate (R03362, EC 2.7.1.137, 2.7.1.154). Catalysed by phosphatidylinositol 3-kinase: PIK3C3 (109307759); phosphatidylinositol-4-phosphate 3-kinase: PIK3C2A, PIK3C2G, PIK3C2B; phosphoinositide-3-kinase regulatory subunit alpha/beta/delta: PIK3R1, PIK3R2, PIK3R3.
1-Phosphatidyl-1D-myo-inositol 3-phosphate => 1-Phosphatidyl-1D-myo-inositol 3,5-bisphosphate. ATP + 1-Phosphatidyl-1D-myo-inositol 3-phosphate <=> ADP + 1-Phosphatidyl-1D-myo-inositol 3,5-bisphosphate (R05802, EC 2.7.1.150). Catalysed by 1-phosphatidylinositol-3-phosphate 5-kinase: PIKFYVE (109322909).
1-Phosphatidyl-1D-myo-inositol 3,5-bisphosphate => 1-Phosphatidyl-1D-myo-inositol 5-phosphate. 1-Phosphatidyl-1D-myo-inositol 3,5-bisphosphate + H2O <=> 1-Phosphatidyl-1D-myo-inositol 5-phosphate + Orthophosphate (R10928, EC 3.1.3.95). Catalysed by myotubularin: MTM1; myotubularin-related protein 1/2: MTMR2 (109306751), MTMR1 (109313617); myotubularin-related protein 3/4: MTMR4 (109317657), MTMR3 (109312923); myotubularin-related protein 6/7/8: MTMR7 (109322335), MTMR6 (109306650), MTMR8 (109313674); myotubularin-related protein 14: MTMR14 (109311391).
1-Phosphatidyl-1D-myo-inositol 5-phosphate => 1-Phosphatidyl-D-myo-inositol 4,5-bisphosphate. ATP + 1-Phosphatidyl-1D-myo-inositol 5-phosphate <=> ADP + 1-Phosphatidyl-D-myo-inositol 4,5-bisphosphate (R05803, EC 2.7.1.149). Catalysed by 1-phosphatidylinositol-5-phosphate 4-kinase: PIP4K2A (109307944), PIP4K2B (109320255).
1-Phosphatidyl-D-myo-inositol 4,5-bisphosphate => Phosphatidylinositol-3,4,5-trisphosphate. ATP + 1-Phosphatidyl-D-myo-inositol 4,5-bisphosphate <=> ADP + Phosphatidylinositol-3,4,5-trisphosphate (R04545, EC 2.7.1.153). Catalysed by phosphatidylinositol-4,5-bisphosphate 3-kinase catalytic subunit alpha/beta/delta: PIK3CD (109314456), PIK3CA (109308275), PIK3CB (109308657), 109317684; phosphoinositide-3-kinase regulatory subunit alpha/beta/delta: PIK3R1, PIK3R2, PIK3R3.
Phosphatidylinositol-3,4,5-trisphosphate => 1-Phosphatidyl-D-myo-inositol 4,5-bisphosphate. Phosphatidylinositol-3,4,5-trisphosphate + H2O <=> 1-Phosphatidyl-D-myo-inositol 4,5-bisphosphate + Orthophosphate (R04513, EC 3.1.3.67). Catalysed by phosphatidylinositol-3,4,5-trisphosphate 3-phosphatase and dual-specificity protein phosphatase PTEN: PTEN.
1-Phosphatidyl-D-myo-inositol 4,5-bisphosphate => 1-Phosphatidyl-1D-myo-inositol 5-phosphate. 1-Phosphatidyl-D-myo-inositol 4,5-bisphosphate + H2O <=> 1-Phosphatidyl-1D-myo-inositol 5-phosphate + Orthophosphate (R08981, EC 3.1.3.78). Catalysed by phosphatidylinositol-4,5-bisphosphate 4-phosphatase: PIP4P2 (109320301), PIP4P1 (109320545).
Phosphatidylinositol-3,4,5-trisphosphate => 1-Phosphatidyl-1D-myo-inositol 3,4-bisphosphate. Phosphatidylinositol-3,4,5-trisphosphate + H2O <=> 1-Phosphatidyl-1D-myo-inositol 3,4-bisphosphate + Orthophosphate (R09827, EC 3.1.3.36, 3.1.3.86). Catalysed by inositol polyphosphate 5-phosphatase INPP5B/F: OCRL, INPP5B; phosphatidylinositol-3,4,5-trisphosphate 5-phosphatase 1: INPP5D (109315276); phosphatidylinositol-3,4,5-trisphosphate 5-phosphatase 2: INPPL1 (109310894); inositol polyphosphate 5-phosphatase INPP5E: INPP5E; synaptojanin: SYNJ1, SYNJ2.
1-Phosphatidyl-1D-myo-inositol 3,4-bisphosphate => 1-Phosphatidyl-1D-myo-inositol 4-phosphate. 1-Phosphatidyl-1D-myo-inositol 3,4-bisphosphate + H2O <=> 1-Phosphatidyl-1D-myo-inositol 4-phosphate + Orthophosphate (R06875, EC 3.1.3.64). Catalysed by myotubularin: MTM1.
1-Phosphatidyl-1D-myo-inositol 4-phosphate => 1,2-Diacyl-sn-glycerol + 1D-myo-Inositol 1,4-bisphosphate. 1-Phosphatidyl-1D-myo-inositol 4-phosphate + H2O <=> 1D-myo-Inositol 1,4-bisphosphate + 1,2-Diacyl-sn-glycerol (R10952, EC 3.1.4.11). Catalysed by phosphatidylinositol phospholipase C, gamma-1: 109322589, PLCG1; phosphatidylinositol phospholipase C, delta: PLCD3, PLCD1; phosphatidylinositol phospholipase C, beta: PLCB2, PLCB1, PLCB4; phosphatidylinositol phospholipase C, gamma-2: PLCG2; phosphatidylinositol phospholipase C, epsilon: PLCE1; phosphatidylinositol phospholipase C, zeta: PLCZ1.
1-Phosphatidyl-1D-myo-inositol 4-phosphate => 1-Phosphatidyl-D-myo-inositol. 1-Phosphatidyl-1D-myo-inositol 4-phosphate + H2O <=> 1-Phosphatidyl-D-myo-inositol + Orthophosphate (R11680, EC 3.1.3.-). Catalysed by phosphatidylinositol 4-phosphatase: SACM1L (109311528); phosphatidylinositol 4-phosphatase: INPP5F (109324235).
1-Phosphatidyl-D-myo-inositol => 1-Phosphatidyl-1D-myo-inositol 5-phosphate. ATP + 1-Phosphatidyl-D-myo-inositol <=> ADP + 1-Phosphatidyl-1D-myo-inositol 5-phosphate (R10951, EC 2.7.1.150). Catalysed by 1-phosphatidylinositol-3-phosphate 5-kinase: PIKFYVE.

Other genes on the map
BPNT2 (109318886): inositol monophosphatase 3 [K15759; EC 3.1.3.7]
ITPR1 (109311155): inositol 1,4,5-trisphosphate receptor type 1 isoform X1 [K04958]
ITPR2 (109316376): inositol 1,4,5-trisphosphate receptor type 2 [K04959]
ITPR3 (109317804): inositol 1,4,5-trisphosphate receptor type 3 [K04960]
PRKCB (109314792): protein kinase C beta type [K19662; EC 2.7.11.13]
CALML6 (109314540): calmodulin-like protein 6 isoform X1 [K02183]
CALM1 (109321679): calmodulin isoform X1 [K02183]
CALML4 (109309209): calmodulin-like protein 4 isoform X1 [K02183]
109315848: calmodulin, striated muscle [K02183]
CALM2 (109319631): calmodulin [K02183]
